One subsystem of EMBL GEMs Methylophaga nitratireducenticrescens JAM1, a genome-scale metabolic model of Methylophaga nitratireducenticrescens JAM1: 26 reactions and 23 genes.
The model file names no subsystems; reactions are grouped by the subsystem or pathway that their identifiers have in BiGG, VMH, KEGG or MetaCyc, so a group may be only a fragment of its pathway.

1. Adenosylmethionine decarboxylase, EC 4.1.1.50
   S-Adenosyl-L-methionine + H+ -> S-Adenosylmethioninamine + CO2  (cytosol)

2. Spermidine synthase, EC 2.5.1.16
   S-Adenosylmethioninamine + Putrescine -> 5-Methylthioadenosine + H+ + Spermidine  (cytosol)
   Genes: WP_014706874.1

3. 5  methylthioadenosine phosphorylase, EC 2.4.2.28
   5-Methylthioadenosine + Phosphate -> Adenine + 5-Methylthio-5-deoxy-D-ribose 1-phosphate  (cytosol)
   Genes: WP_014706452.1

4. 5-methylthioribose-1-phosphate isomerase, EC 5.3.1.23
   5-Methylthio-5-deoxy-D-ribose 1-phosphate <-> 5-Methylthio-5-deoxy-D-ribulose 1-phosphate  (cytosol)
   Genes: WP_014706173.1

5. 5-Methylthio-5-deoxy-D-ribulose 1-phosphate dehydratase, EC 4.2.1.109
   5-Methylthio-5-deoxy-D-ribulose 1-phosphate -> H2O + 2,3-diketo-5-methylthio-1-phosphopentane  (cytosol)

6. 2,3-diketo-5-methylthio-1-phosphopentane degradation reaction
   3 H2O + 2 NAD+ + 2,3-diketo-5-methylthio-1-phosphopentane -> Formate + 4 H+ + 2 NADH + Phosphate + 2-keto-4-methylthiobutyrate  (cytosol)

7. 2-keto-4-methylthiobutyrate transamination, EC 2.6.1.5, 2.6.1.57
   L-Glutamate + 2-keto-4-methylthiobutyrate -> 2-Oxoglutarate + L-Methionine  (cytosol)
   Genes: WP_014707363.1

8. 4-aminobutyrate transaminase, EC 2.6.1.19
   4-Aminobutanoate + 2-Oxoglutarate -> L-Glutamate + Succinic semialdehyde  (cytosol)
   Genes: WP_014707222.1

9. N-acetylglutamate synthase, EC 2.3.1.1
   Acetyl-CoA + L-Glutamate -> N-Acetyl-L-glutamate + CoA + H+  (cytosol)
   Genes: WP_014705266.1 or WP_014706244.1

10. Acetylglutamate kinase, EC 2.7.2.8
   N-Acetyl-L-glutamate + ATP -> N-Acetyl-L-glutamyl 5-phosphate + ADP  (cytosol)
   Genes: WP_014707582.1

11. N-acetyl-g-glutamyl-phosphate reductase, EC 1.2.1.38
   N-Acetyl-L-glutamate 5-semialdehyde + NADP+ + Phosphate <-> N-Acetyl-L-glutamyl 5-phosphate + H+ + NADPH  (cytosol)
   Genes: WP_014705369.1

12. Acetylornithine transaminase, EC 2.6.1.11
   N2-Acetyl-L-ornithine + 2-Oxoglutarate <-> N-Acetyl-L-glutamate 5-semialdehyde + L-Glutamate  (cytosol)
   Genes: WP_014707222.1

13. N-acetylornithine deacetylase
   N-Acetyl-L-glutamate 5-semialdehyde + H2O -> Acetate + L-Glutamate 5-semialdehyde  (cytosol)

14. L-glutamate 5-semialdehyde dehydratase (spontaneous)
   L-Glutamate 5-semialdehyde -> 1-Pyrroline-5-carboxylate + H+ + H2O  (cytosol)
   Genes: none (spontaneous)

15. Pyrroline-5-carboxylate reductase, EC 1.5.1.2
   1-Pyrroline-5-carboxylate + 2 H+ + NADPH -> NADP+ + L-Proline  (cytosol)
   Genes: WP_014705909.1

16. Glutamate 5-kinase, EC 2.7.2.11
   ATP + L-Glutamate -> ADP + L-Glutamate 5-phosphate  (cytosol)
   Genes: WP_014705804.1

17. Glutamate-5-semialdehyde dehydrogenase, EC 1.2.1.41
   L-Glutamate 5-phosphate + H+ + NADPH -> L-Glutamate 5-semialdehyde + NADP+ + Phosphate  (cytosol)
   Genes: WP_014706488.1

18. Succinate-semialdehyde dehydrogenase (NAD), EC 1.2.1.24
   H2O + NAD+ + Succinic semialdehyde -> 2 H+ + NADH + Succinate  (cytosol)
   Genes: WP_014705644.1 or WP_014706401.1

19. Succinate-semialdehyde dehydrogenase (NADP), EC 1.2.1.79
   H2O + NADP+ + Succinic semialdehyde -> 2 H+ + NADPH + Succinate  (cytosol)
   Genes: WP_014705644.1 or WP_014706401.1

20. Aminopeptidase (pro-gly)
   H2O + L-Prolinylglycine -> Glycine + L-Proline  (cytosol)
   Genes: WP_014706808.1 or WP_014707400.1

21. Carbamoyl-phosphate synthase (glutamine-hydrolysing), EC 6.3.5.5
   2 ATP + L-Glutamine + H2O + Bicarbonate -> 2 ADP + Carbamoyl phosphate + L-Glutamate + 2 H+ + Phosphate  (cytosol)
   Genes: WP_014708039.1 or WP_014708040.1 or (WP_014708039.1 and WP_014708040.1)

22. Ornithine carbamoyltransferase, EC 2.1.3.3
   Carbamoyl phosphate + Ornithine <-> L-Citrulline + H+ + Phosphate  (cytosol)
   Genes: WP_014707221.1

23. Argininosuccinate synthase, EC 6.3.4.5
   L-Aspartate + ATP + L-Citrulline -> AMP + N(omega)-(L-Arginino)succinate + H+ + Diphosphate  (cytosol)
   Genes: WP_014707263.1

24. Argininosuccinate lyase, EC 4.3.2.1
   N(omega)-(L-Arginino)succinate <-> L-Arginine + Fumarate  (cytosol)
   Genes: WP_014705397.1

25. Arginine decarboxylase, EC 4.1.1.19
   L-Arginine + H+ -> Agmatine + CO2  (cytosol)
   Genes: WP_014706797.1

26. Agmatinase, EC 3.5.3.11
   Agmatine + H2O -> Putrescine + Urea  (cytosol)
   Genes: WP_014706800.1

Genes: WP_014707222.1, WP_014707582.1, WP_014705266.1, WP_014706244.1, WP_014706800.1, WP_014705369.1, WP_014706808.1, WP_014707400.1, WP_014706797.1, WP_014705397.1, WP_014707263.1, WP_014708039.1, WP_014708040.1, WP_014706488.1, WP_014705804.1, WP_014706452.1, WP_014706173.1, WP_014707221.1, WP_014705909.1, WP_014706874.1, WP_014705644.1, WP_014706401.1, WP_014707363.1

Subsystem: Arginine and proline metabolism